Paraburkholderia_fungorum_MAG_02_testmultiplegenomes (TheMEMOLab/SalmonMicrobialGenomeAtlas_SMGA), a genome-scale metabolic model of Paraburkholderia fungorum: subsystems with one or two reactions

Phosphonate and phosphinate metabolism
1. 2 aminoethylphosphonate pyruvate transaminase
   (2-Aminoethyl)phosphonate + Pyruvate -> L-alanine + Phosphonoacetaldehyde  (cytosol)
   Genes: Paraburkholderia_fungorum_MAG_02__testmultiplegenomes.RAST.CDS.5846 or Paraburkholderia_fungorum_MAG_02__testmultiplegenomes.RAST.CDS.7212 or Paraburkholderia_fungorum_MAG_02__testmultiplegenomes.RAST.CDS.7206 or Paraburkholderia_fungorum_MAG_02__testmultiplegenomes.RAST.CDS.4824
2. Phosphonoacetate phosphonohydrolase
   H2O + Phosphonoacetate <-> Acetate + phosphate  (cytosol)
   Genes: Paraburkholderia_fungorum_MAG_02__testmultiplegenomes.RAST.CDS.4831 or Paraburkholderia_fungorum_MAG_02__testmultiplegenomes.RAST.CDS.7208

Caprolactam degradation
1. epsilon-Caprolactone lactonohydrolase
   H2O + hexano-6-lactone <-> 6-Hydroxyhexanoate + H+  (cytosol)
   Genes: Paraburkholderia_fungorum_MAG_02__testmultiplegenomes.RAST.CDS.7429 or Paraburkholderia_fungorum_MAG_02__testmultiplegenomes.RAST.CDS.683 or Paraburkholderia_fungorum_MAG_02__testmultiplegenomes.RAST.CDS.7047

Tetrahydrobiopterin metabolism
1. GTP Cyclohydrolase I, EC 3.5.4.16
   GTP + H2O -> 7,8-dihydroneopterin 3-triphosphate(4-) + Formate + H+  (cytosol)
   Genes: Paraburkholderia_fungorum_MAG_02__testmultiplegenomes.RAST.CDS.6702 or (Paraburkholderia_fungorum_MAG_02__testmultiplegenomes.RAST.CDS.7460 or Paraburkholderia_fungorum_MAG_02__testmultiplegenomes.RAST.CDS.946)
2. Tetrahydrobiopterin-4A-Carbinolamine Dehydratase
   4a-hydroxytetrahydrobiopterin -> 6,7-dihydrobiopterin + H2O  (cytosol)
   Genes: Paraburkholderia_fungorum_MAG_02__testmultiplegenomes.RAST.CDS.4861

Miscellaneous
1. Carboxylic Acid Dissociation
   CO2 + H2O <-> H+ + Bicarbonate  (cytosol)
   Genes: (Paraburkholderia_fungorum_MAG_02__testmultiplegenomes.RAST.CDS.2624 or Paraburkholderia_fungorum_MAG_02__testmultiplegenomes.RAST.CDS.8678 or Paraburkholderia_fungorum_MAG_02__testmultiplegenomes.RAST.CDS.5693) or Paraburkholderia_fungorum_MAG_02__testmultiplegenomes.RAST.CDS.3433

Inorganic ion metabolism
1. Hg:NADP+ oxidoreductase
   Mercury + NADP+ <-> H+ + Hg2+ + NADPH  (cytosol)
   Genes: Paraburkholderia_fungorum_MAG_02__testmultiplegenomes.RAST.CDS.7772 or Paraburkholderia_fungorum_MAG_02__testmultiplegenomes.RAST.CDS.4971

Geraniol degradation
1. 3-hydroxy-3-(4-methylpent-3-en-1-yl)glutaryl-CoA acetate-lyase
   3-Hydroxy-3-(4-methylpent-3-en-1-yl)glutaryl-CoA <-> 7-Methyl-3-oxo-6-octenoyl-CoA + Acetate  (cytosol)
   Genes: Paraburkholderia_fungorum_MAG_02__testmultiplegenomes.RAST.CDS.4391 or Paraburkholderia_fungorum_MAG_02__testmultiplegenomes.RAST.CDS.345

Biosynthesis of siderophore group nonribosomal peptides
1. isochorismatase, EC 3.3.2.1
   H2O + Isochorismate -> 2,3-Dihydro-2,3-dihydroxybenzoate + Pyruvate  (cytosol)
   Genes: Paraburkholderia_fungorum_MAG_02__testmultiplegenomes.RAST.CDS.2247 or Paraburkholderia_fungorum_MAG_02__testmultiplegenomes.RAST.CDS.137 or Paraburkholderia_fungorum_MAG_02__testmultiplegenomes.RAST.CDS.2245

Oxidative phosphorylation
1. Inorganic Diphosphatase, EC 3.6.1.1
   H2O + Diphosphate -> H+ + 2 phosphate  (cytosol)
   Genes: Paraburkholderia_fungorum_MAG_02__testmultiplegenomes.RAST.CDS.7961 or Paraburkholderia_fungorum_MAG_02__testmultiplegenomes.RAST.CDS.7958 or Paraburkholderia_fungorum_MAG_02__testmultiplegenomes.RAST.CDS.3588

Histone phosphorylation
1. Protein-N(pai)-phosphohistidine:sugar N(pai)-phosphotransferase
   galactitol + Protein N-pros-phosphohistidine -> Galactitol 1-phosphate + Protein histidine  (cytosol)
   Genes: Paraburkholderia_fungorum_MAG_02__testmultiplegenomes.RAST.CDS.8608

Carbon fixation in photosynthetic organisms
1. D-Ribulose 1,5-bisphosphate carboxy-lyase (dimerizing), EC 4.1.1.39
   CO2 + H2O + D-Ribulose 1,5-bisphosphate <-> 2 3-Phospho-D-glycerate + 2 H+  (cytosol)
   Genes: Paraburkholderia_fungorum_MAG_02__testmultiplegenomes.RAST.CDS.7562

Selenoamino acid metabolism
1. Selenomethionine Adenosyltransferase, EC 2.5.1.6
   ATP + H2O + selenomethionine -> phosphate + Diphosphate + Se-Adenosylselenomethionine  (cytosol)
   Genes: Paraburkholderia_fungorum_MAG_02__testmultiplegenomes.RAST.CDS.2877
2. Selenophosphate Synthase, EC 2.7.9.3
   ATP + H2O + Selenide -> AMP + phosphate + Selenophosphate  (cytosol)
   Genes: Paraburkholderia_fungorum_MAG_02__testmultiplegenomes.RAST.CDS.4411

CoA catabolism
1. ATP:Pantothenate 4-Phosphotransferase, EC 2.7.1.33
   N-[(R)-pantothenoyl]-L-cysteinate + ATP <-> N-((R)-4-Phosphopantothenoyl)-L-cysteine + ADP + H+  (cytosol)
   Genes: Paraburkholderia_fungorum_MAG_02__testmultiplegenomes.RAST.CDS.8651